Organism: Onychorhynchus coronatus. Proteins placed by automatic annotation (unreviewed entries).

Member: thymidylate synthase (EC 2.1.1.45). Genes: Tyms (ONYCOR_R00703, A0A7K5ZMC8)
  dUMP + (6R)-5,10-methylene-5,6,7,8-tetrahydrofolate = 7,8-dihydrofolate + dTMP [RHEA:12104]

Pathway: dTTP biosynthesis (pyrimidine metabolism) in Onychorhynchus coronatus.
